Organism: Malus domestica
Source: MapMan bin assignment (PLAZA 5.0)

Genes assigned to this bin (2):
- MD03G1247900
- MD11G1269700

MapMan bin: Coenzyme metabolism > phylloquinone biosynthesis > salvage phytyl-diphosphate biosynthesis > phytyl-phosphate kinase (VTE6)
Identifier: 7.14.1.1
Parent bin: Coenzyme metabolism > phylloquinone biosynthesis > salvage phytyl-diphosphate biosynthesis
